EMBL GEMs Hirschia maritima DSM 19733: genome-scale metabolic model of Hirschia maritima DSM 19733
Built automatically with CarveMe from the RefSeq genome (Machado et al. 2018, PMID 30192979).

The model has 1477 reactions, 1088 metabolites and 642 genes. Metabolites by compartment: cytosol 803, periplasm 152, extracellular space 133.
The model file names no subsystems; reactions are grouped by the subsystem or pathway that their identifiers have in BiGG, VMH, KEGG or MetaCyc, so a group may be only a fragment of its pathway.

Subsystems (reactions, genes):
- Exchange and demand reactions: 134, 0
- Cofactor and Prosthetic Group Biosynthesis: 120, 98
- Glycerophospholipid metabolism: 119, 14
- Cell Envelope Biosynthesis: 108, 44
- Transport, Inner Membrane: 97, 25
- Nucleotide Salvage Pathway: 74, 42
- Transport, Outer Membrane Porin: 57, 1
- Alternate Carbon Metabolism: 56, 50
- Membrane Lipid Metabolism: 56, 34
- Transport: 44, 25
- Arginine and proline metabolism: 31, 26
- Transport, extracellular: 30, 13
- Inorganic Ion Transport and Metabolism: 28, 17
- PHAs Metabolism: 24, 3
- Murein Recycling: 24, 15
- Purine and Pyrimidine Biosynthesis: 23, 19
- Valine, leucine, and isoleucine metabolism: 21, 18
- Tyrosine, Tryptophan, and Phenylalanine Metabolism: 20, 23
- Glycolysis / Gluconeogenesis: 20, 22
- Transport, Outer Membrane: 15, 12
- Methionine Metabolism: 15, 11
- Histidine metabolism: 15, 17
- Lipopolysaccharide Biosynthesis / Recycling: 15, 13
- Folate Metabolism: 13, 11
- Threonine and Lysine Metabolism: 13, 16
- Reactions with no subsystem: 13, 8
- Cysteine Metabolism: 12, 20
- Pentose phosphate pathway: 12, 10
- Oxidative Phosphorylation: 12, 12
- Murein Biosynthesis: 12, 7
- Citric Acid Cycle: 10, 10
- Nitrogen metabolism: 10, 8
- Glycine and Serine Metabolism: 10, 10
- Amino acids and related molecules: 9, 6
- Membrane Metabolism: 9, 1
- Aromatic Compounds Degradation, B Ketoadipate pathway: 7, 2
- Pyruvate metabolism: 7, 6
- Valine, leucine and isoleucine degradation: 7, 5
- 4 hydroxyphenylacetate catabolism: 6, 2
- Tyrosine metabolism: 6, 4
- Lysine metabolism: 6, 3
- Lipids: 5, 2
- Vitamins and Cofactor Biosynthesis: 5, 3
- Alanine and Aspartate Metabolism: 5, 7
- Aromatic Compound degradation: 5, 1
- Anaplerotic Reactions: 5, 6
- Nucleotides and nucleic acids: 4, 4
- Nucleotides: 4, 3
- Amino Acid Metabolism: 4, 4
- Carbohydrates and related molecules: 4, 2
- Methylglyoxal Metabolism: 4, 5
- Central Metabolism: 4, 7
- Glutamate metabolism: 4, 5
- NAD Metabolism: 4, 2
- Fatty Acid Degradation: 3, 4
- Propanoate metabolism: 3, 4
- Butanoate metabolism: 3, 1
- Lysine biosynthesis: 3, 2
- Sulfur metabolism: 3, 3
- Pyrimidine metabolism: 3, 2
- Folate biosynthesis: 3, 3
- Fatty acid activation: 3, 2
- Fatty Acid Metabolism: 3, 0
- Fructose and mannose metabolism: 3, 4
- Galactose metabolism: 3, 1
- Glucan Metabolism: 3, 1
- Glycine, serine, alanine, and threonine metabolism: 3, 3
- Nucleotide Metabolism: 2, 2
- TCA cycle: 2, 4
- Glycerolipid metabolism: 2, 2
- Glycine, serine and threonine metabolism: 2, 3
- Alternate Carbon and Nitrogen source, Amines and Polyamines Metabolism: 2, 2
- Aromatic Compounds Degradation, Toluene Pathway: 2, 2
- Purine metabolism: 2, 0
- Secondary transporters: 2, 1
- Riboflavin metabolism: 2, 3
- Glyoxylate and dicarboxylate metabolism: 2, 2
- Biomass and maintenance functions: 2, 3
- Gluconeogenesis: 2, 1
- Respiration: 2, 2
- Xylan Metabolism: 2, 1
- Aminosugars metabolism: 1, 0
- Carbohydrate Metabolism: 1, 0
- Vitamins & Cofactor Biosynthesis: 1, 1
- Coenzymes and prosthetic groups: 1, 1
- Purine metabolism (De novo): 1, 2
- Redox Metabolism: 1, 1
- Other Amino Acid Metabolism: 1, 1
- UTP/CTP de novo Synthesis: 1, 0
- Tetrahydrobiopterin: 1, 0
- Cellulose Metabolism: 1, 1
- Respiratory chain: 1, 0
- Fatty acid synthesis: 1, 0
- Methane metabolism: 1, 0
- Energy Metabolism: 1, 0
- Photosynthesis: 1, 0
- One carbon pool by folate: 1, 0
- Glutathione metabolism: 1, 0
- Channel-type facilitator: 1, 3
- Laminarine Metabolism: 1, 1
- Starch and sucrose metabolism: 1, 2
- Polyprenyl Metabolism: 1, 1
- Inositol phosphate metabolism: 1, 0
- 1 2 Propanediol Catabolism: 1, 1
- Inositol Metabolism: 1, 1
- Other: 1, 0
- Homogentisate Pathway: 1, 1
- Putative Transporters: 1, 1
- Vitamin B6 metabolism: 1, 2
- Oxidoreduction of electron transfer metabolites: 1, 1
- SUCC transport: 1, 1
- Lipopolysaccharide biosynthesis: 1, 0
- Cofactor and Prosthetic Group Metabolism: 1, 2
- Aminosugar metabolism: 1, 1

Biomass reaction Biomass reaction: 0.000215957 10-Formyltetrahydrofolate + 0.497466 L-Alanine + 0.000215957 S-Adenosyl-L-methionine + 0.286451 L-Arginine + 0.233442 L-Asparagine + 0.233442 L-Aspartate + 52.4155 ATP + 0.00504062 Calcium + 0.00504062 Chloride + 0.000557809 Coenzyme A + 9.68419e-05 Co2+ + 0.129292 CTP + 0.000686609 Cu2+ + 0.0886878 L-Cysteine + 0.0253397 DATP + 0.0261638 DCTP + 0.0261638 DGTP + 0.0253397 DTTP + 0.000215957 Flavin adenine dinucleotide oxidized + 0.00650293 Fe2+ + 0.00756142 Fe3+ + 0.254849 L-Glutamine + 0.254849 L-Glutamate + 0.59329 Glycine + 0.208303 GTP + 47.0666 H2O + 0.0917461 L-Histidine + 0.281354 L-Isoleucine + 0.189029 Potassium + 0.436303 L-Leucine + 0.332324 L-Lysine + 0.148832 L-Methionine + 0.00840103 Magnesium + 0.000215957 5,10-Methylenetetrahydrofolate + 0.000669178 Mn2+ + 9.68419e-05 Menaquinol 8 + 0.00177318 Nicotinamide adenine dinucleotide + 0.000432883 Nicotinamide adenine dinucleotide phosphate + 0.179414 L-Phenylalanine + 0.214074 L-Proline + 0.000215957 Pyridoxal 5'-phosphate + 0.000215957 Riboflavin + 0.208977 L-Serine + 0.004201 Sulfate + 0.000215957 5,6,7,8-Tetrahydrofolate + 0.000215957 Thiamine diphosphate + 0.245675 L-Threonine + 0.0550478 L-Tryptophan + 0.133541 L-Tyrosine + 0.0968419 Undecaprenyl-diphospho-N-acetylmuramoyl-(N-acetylglucosamine)-L-ala-D-glu-meso-2,6-diaminopimeloyl-D-ala-D-ala + 0.139553 UTP + 0.409798 L-Valine + 0.000330231 Zinc => 52.2462 ADP + 52.2462 H+ + 52.242 Phosphate + 0.749462 Diphosphate